# Nucleocytoplasmic transport - Anopheles albimanus
KEGG pathway aali03013
Organism: Anopheles albimanus (Eukaryotes > Animals > Insects > Diptera)
Derived from the reference map by orthology, which does not show that the pathway is active here.
Class: Genetic Information Processing > Translation

The exchange of molecules between the nucleus and cytoplasm is mediated through nuclear pore complexes (NPCs) embedded in the nuclear envelope. The NPC is composed of highly conserved, distinct structural modules: the inner pore ring, the cytoplasmic and nuclear rings as well as the cytoplasmic filaments and the nuclear basket. Nuclear transport receptors (e.g. importins and exportins) mediate translocation of cargos through the NPC. Cargo proteins harbouring a nuclear export signal (NES) bind to exportins and Ran-GTP to form an export complex in the nucleoplasm. Nuclear export of bulk mRNA is provided by the non-karyopherin transport proteins TAP-p15 in a Ran-GTP-independent manner. Several EJC factors are known to function in mRNA export.

Genes
- 118457856: aladin-like [K14320]
- 118457499: nucleoporin NUP145-like isoform X1 [K14321]
- Gle1 (118466462): nucleoporin Gle1-like [K18723]
- 118458161: LOW QUALITY PROTEIN: DEAD-box helicase Dbp80-like [K18655; EC 5.6.2.7]
- Rae1 (118463198): mRNA export factor-like [K14298]
- Nup98-96 (118461883): nuclear pore complex protein Nup98-Nup96-like [K14297]
- mbo (118461692): nuclear pore complex protein Nup88-like [K14318]
- RanGAP (118458077): ran GTPase-activating protein-like [K14319]
- 118462838: SUMO-conjugating enzyme UBC9-B [K10577]
- 118458702: SUMO-conjugating enzyme UBC9-B-like [K10577]
- 118458996: SUMO-conjugating enzyme UBC9-B-like [K10577]
- Sumo (118460818): small ubiquitin-related modifier 3-like [K12160]
- Nup160 (118465868): nuclear pore complex protein Nup160 homolog [K14303]
- Nup75 (118463919): nuclear pore complex protein Nup75-like [K14304]
- Sec13 (118456334): protein SEC13 homolog [K14004]
- Nup107 (118458847): nuclear pore complex protein Nup107-like [K14301]
- Nup133 (118459114): nuclear pore complex protein Nup133-like [K14300]
- Nup44A (118467189): nucleoporin seh1-like [K14299]
- 118463360: nucleoporin Nup43-like [K14305]
- Nup37 (118462743): nucleoporin Nup37-like [K14302]
- Nup62 (118462476): nuclear pore glycoprotein p62-like [K14306]
- Nup58 (118457370): nuclear pore complex protein Nup58-like [K14307]
- Nup54 (118462460): probable nucleoporin Nup54 [K14308]
- Nup205 (118459291): nuclear pore complex protein Nup205-like [K14310]
- Nup188 (118463417): nucleoporin NUP188 homolog [K14311]
- Nup154 (118459052): nuclear pore complex protein Nup154-like [K14312]
- Nup93-2 (118456580): nuclear pore complex protein Nup93-1-like [K14309]
- Nup35 (118460118): nucleoporin Nup35-like [K14313]
- Ndc1 (118458098): nucleoporin Ndc1-like [K14315]
- Gp210 (118463368): LOW QUALITY PROTEIN: nuclear pore membrane glycoprotein 210-like [K14314]
- Kr-h2 (118456829): Krueppel homolog 2-like [K20724]
- Mgtor (118460097): nucleoprotein TPR-like isoform X1 [K09291]
- Pen (118467916): importin subunit alpha-like [K15043]
- Kap-alpha3 (118456945): importin subunit alpha-3-like [K23583]
- Kap-alpha1 (118462705): importin subunit alpha-7-like [K15042]
- Fs(2)Ket (118460997): importin subunit beta-like isoform X1 [K14293]
- Tnpo (118467301): transportin-1-like [K18752]
- Tnpo-SR (118456985): transportin-3-like isoform X1 [K15436]
- 118466206: importin-4-like [K20221]
- Karybeta3 (118457759): importin-5-like [K20222]
- msk (118463314): importin-7-like [K20223]
- Ipo9 (118466583): importin-9-like [K20224]
- Impbeta11 (118459335): importin-11-like [K25201]
- cdm (118457281): importin-13-like [K25202]
- Snup (118463889): snurportin-1-like [K13151]
- emb (118458363): exportin-1-like [K14290]
- Cse1 (118464739): exportin-2-like [K18423]
- 118467249: exportin-4-like [K25203]
- Ranbp21 (118462719): exportin-5-like [K14289]
- ebo (118458630): exportin-6-like [K25204]
- Ranbp16 (118462059): ran-binding protein 16-like [K18460]
- Ran (118463001): GTP-binding nuclear protein Ran [K07936]
- 118458755: elongation factor 1-alpha 2 [K03231]
- eEF1alpha1 (118467881): elongation factor 1-alpha [K03231]
- Phax (118459420): phosphorylated adapter RNA export protein-like isoform X1 [K14291]
- Cbp80 (118459849): nuclear cap-binding protein subunit 1 [K12882]
- Cbp20 (118458828): nuclear cap-binding protein subunit 2 [K12883]
- Nmd3 (118466762): 60S ribosomal export protein NMD3-like [K07562]
- tsu (118467482): RNA-binding protein 8A-like [K12876]
- mago (118465511): protein mago nashi [K12877]
- 118461950: eukaryotic initiation factor 4A-III [K13025; EC 5.6.2.7]
- Bin1 (118460547): histone deacetylase complex subunit SAP18-like [K14324]
- RnpS1 (118457283): RNA-binding protein with serine-rich domain 1-like [K14325]
- Pnn (118460196): pinin-like [K13114]
- Ref1 (118466608): THO complex subunit 4-like [K12881]
- Upf1 (118458908): regulator of nonsense transcripts 1 homolog [K14326; EC 5.6.2.5, 5.6.2.3]
- Upf2 (118463184): regulator of nonsense transcripts 2-like [K14327]
- sbr (118458788): nuclear RNA export factor 1-like [K14284]
- Nxt1 (118458046): NTF2-related export protein-like [K14285]
- Hel25E (118459245): ATP-dependent RNA helicase WM6 [K12812; EC 5.6.2.7]
- Hpr1 (118460454): THO complex subunit 1-like [K12878]
- tho2 (118456916): THO complex subunit 2-like isoform X1 [K12879]
- thoc5 (118467383): THO complex subunit 5 homolog isoform X1 [K13174]
- thoc6 (118466778): THO complex subunit 6-like [K13175]
- thoc7 (118458327): THO complex subunit 7 homolog [K13176]
- tex (118456727): THO complex subunit 3-like [K12880]
